Organism: Chenopodium quinoa
Source: MapMan bin assignment (PLAZA 5.0)

Genes assigned to this bin (62):
AUR62002315 AUR62003061 AUR62004753 AUR62005234 AUR62007875 AUR62012804 AUR62014511 AUR62014512 AUR62014513 AUR62015376 AUR62016466 AUR62019599 AUR62031694 AUR62031696 AUR62031697 AUR62031698 AUR62031708 AUR62031717 AUR62032576 AUR62032577 AUR62032578 AUR62032580 AUR62032581 AUR62032587 AUR62032588
AUR62032590 AUR62032591 AUR62032603 AUR62032613 AUR62032617 AUR62032619 AUR62036492 AUR62037501 AUR62038018 AUR62038023 AUR62038024 AUR62043202 LOC110692085 LOC110694777 LOC110698765 LOC110698766 LOC110700040 LOC110702191 LOC110703364 LOC110713554 LOC110714976 LOC110717184 LOC110717487 LOC110718008 LOC110718174
LOC110718202 LOC110720058 LOC110724518 LOC110724811 LOC110726991 LOC110726993 LOC110726997 LOC110727000 LOC110727118 LOC110731104 LOC110736820 LOC110738538

MapMan bin: Enzyme classification > EC_2 transferases > EC_2.8 transferase transferring sulfur-containing group
Identifier: 50.2.8
Parent bin: Enzyme classification > EC_2 transferases
